Lysine biosynthesis in Takifugu rubripes
Subsystem of Path2Models BMID000000141467, a genome-scale metabolic model of Takifugu rubripes. It holds 7 reactions and 5 genes.
The model assigns no subsystems; reactions are grouped by the KEGG pathway of their KEGG reaction, so a group may be only a fragment of its pathway. Arrows are two-way because the pipeline did not curate directions.

- H(+) + L-2-aminoadipate + ATP ⇌ diphosphate(3-) + L-Aminoadipate_adenylate in the intracellular. L-2-aminoadipate-6-semialdehyde:NAD(P)+ 6-oxidoreductase (EC 1.2.1.31), encoded by aldh7a1.
- L-Aminoadipate_adenylate + Holo-Lys2 ⇌ H(+) + AMP + alpha-Aminoadipoyl-S-acyl enzyme in the intracellular. L-2-Aminoadipate-6-semialdehyde:NAD(P)+ 6-oxidoreductase (EC 1.2.1.31), encoded by aldh7a1.
- H(+) + alpha-Aminoadipoyl-S-acyl enzyme + NADPH ⇌ allysine zwitterion + NADP(+) + Holo-Lys2 in the intracellular. L-2-Aminoadipate-6-semialdehyde:NAD(P)+ 6-oxidoreductase (EC 1.2.1.31), encoded by aldh7a1.
- H2O + L-saccharopine + NADP(+) ⇌ H(+) + allysine zwitterion + NADPH + L-glutamate in the intracellular. N6-(L-1,3-Dicarboxypropyl)-L-lysine:NADP+ oxidoreductase (EC 1.5.1.10, 1.5.1.9), encoded by aass.
- 2-oxoglutarate + L-2-aminoadipate ⇌ 2-oxoadipate(2-) + L-glutamate in the intracellular. L-2-aminoadipate:2-oxoglutarate aminotransferase (EC 2.6.1.39), encoded by aadat.
- H2O + but-1-ene-1,2,4-tricarboxylate ⇌ (2R)-homocitrate in the intracellular. 2-Hydroxybutane-1,2,4-tricarboxylate hydro-lyase (EC 4.2.1.114, 4.2.1.36, 4.2.1.79), encoded by aco2 or aco1.
- H2O + L-saccharopine + NAD(+) ⇌ H(+) + NADH(2-) + 2-oxoglutarate + L-lysinium(1+) in the intracellular. N6-(L-1,3-Dicarboxypropyl)-L-lysine:NAD+ oxidoreductase (L-lysine-forming) (EC 1.5.1.7), encoded by aass.

Genes: aldh7a1, aadat, aco2, aco1, aass